Pathogenic Escherichia coli infection - Salmonella enterica subsp. enterica serovar Enteritidis EC20090193
KEGG pathway seno05130
Organism: Salmonella enterica subsp. enterica serovar Enteritidis EC20090193 (Prokaryotes > Bacteria > Enterobacteria > Salmonella)
Projected from a reference pathway through KEGG orthologs, so not all of it need apply to this organism.
Class: Human Diseases > Infectious disease: bacterial

Genes
  AU37_09130: glyceraldehyde-3-phosphate dehydrogenase [K00134; EC 1.2.1.12]
  AU37_08495: type III secretion system needle protein SsaG [K03221]
  AU37_13795: type III secretion system protein PrgI [K03221]
  AU37_13790: type III secretion system protein PrgJ [K22487]
